Pathway: Ribosome biogenesis in eukaryotes - Candidatus Endoriftia persephonae
KEGG pathway eps03008
Organism: Candidatus Endoriftia persephonae (Prokaryotes > Bacteria > other Gammaproteobacteria > Endoriftia)
Genes are placed on KEGG's reference pathway by orthology. The organism may not use every step.
Only part of this genome's gene assignments is listed here.
Class: Genetic Information Processing > Translation

Genes
rnc (L0Y14_08035): ribonuclease III [K03685; EC 3.1.26.3]
orn (L0Y14_10120): oligoribonuclease [K13288; EC 3.1.-.-]
